EMBL GEMs Microbacterium azadirachtae ARN176: Fatty acid activation
Organism: Microbacterium azadirachtae ARN176
3 reactions and 7 genes.
The model file names no subsystems; reactions are grouped by the subsystem or pathway that their identifiers have in BiGG, VMH, KEGG or MetaCyc, so a group may be only a fragment of its pathway.

1. Fatty acid  CoA ligase  hexadecanoate (FACOAL160), EC 6.2.1.3
   ATP + CoA + Hexadecanoate (n-C16:0) => AMP + Palmitoyl-CoA (n-C16:0CoA) + Diphosphate  (cytosol)
   Genes: WP_045270511.1 or WP_045270551.1 or WP_045271915.1 or WP_045272001.1 or WP_045272438.1 or WP_045272456.1

2. Fatty acid  CoA ligase  hexadecenoate (FACOAL161)
   ATP + CoA + Hexadecenoate (n-C16:1) => AMP + Hexadecenoyl-CoA (n-C16:1CoA) + Diphosphate  (cytosol)
   Genes: WP_045270551.1 or WP_045271915.1 or WP_045272001.1 or WP_045272438.1

3. Fatty acid  CoA ligase  octadecenoate (FACOAL181)
   ATP + CoA + Octadecenoate (n-C18:1) => AMP + Octadecenoyl-CoA (n-C18:1CoA) + Diphosphate  (cytosol)
   Genes: WP_045270551.1 or WP_045271915.1 or WP_045272001.1 or WP_045272027.1 or WP_045272438.1